Homologous recombination - Lodderomyces elongisporus
KEGG pathway lel03440
Organism: Lodderomyces elongisporus (Eukaryotes > Fungi > Ascomycetes > Pichiomycetes)
The steps and any description are KEGG's general ones. This genome's genes are matched to them by orthology.
Class: Genetic Information Processing > Replication and repair

Homologous recombination (HR) is essential for the accurate repair of DNA double-strand breaks (DSBs), potentially lethal lesions. HR takes place in the late S-G2 phase of the cell cycle and involves the generation of a single-stranded region of DNA, followed by strand invasion, formation of a Holliday junction, DNA synthesis using the intact strand as a template, branch migration and resolution. It is investigated that RecA/Rad51 family proteins play a central role. The breast cancer susceptibility protein Brca2 and the RecQ helicase BLM (Bloom syndrome mutated) are tumor suppressors that maintain genome integrity, at least in part, through HR.

Interactions and regulation (reference wiring, genes placed by orthology):
* RAD50 binds MRE11.

Genes:
* RAD50 (PVL30_003756): DNA repair protein rad50 [K10866; EC 3.6.-.-]
* MRE11 (PVL30_005015): meiotic recombination [K10865]
* PVL30_000928: uncharacterized protein [K10881]
* rhp57 (PVL30_003408): DNA repair protein rhp57 [K10958]
* RFA1 (PVL30_001171): Replication factor A protein 1 [K07466]
* ssb2 (PVL30_003286): Replication factor A protein 2 [K10739]
* PVL30_000466: uncharacterized protein [K10740]
* RHP51 (PVL30_000072): RecA recombinase Rhp51 [K04482]
* RAD52 (PVL30_005371): DNA repair protein rad52 [K10873]
* RAD59 (PVL30_004176): mitotic recombination and DNA repair protein rad59 [K10959]
* RAD54 (PVL30_003040): DNA-dependent ATPase protein rad54 [K10875; EC 5.6.2.-]
* RDH54 (PVL30_003185): helicase [K10877; EC 5.6.2.-]
* POL3 (PVL30_005152): DNA-directed DNA polymerase delta [K02327; EC 2.7.7.7]
* cdc1 (PVL30_004807): DNA polymerase delta small subunit Cdc1 [K02328]
* PVL30_001682: uncharacterized protein [K03504]
* TOP3 (PVL30_003734): DNA topoisomerase [K03165; EC 5.6.2.1]
* MUS81 (PVL30_005369): Crossover junction endonuclease mus81 [K08991; EC 3.1.22.-]
* EME1 (PVL30_005433): crossover junction endonuclease eme1 [K10882; EC 3.1.22.-]
